Organism: Chenopodium quinoa
Source: MapMan bin assignment (MapMan store resource 546)

Genes assigned to this bin (3):
- aur62004320-ra
- aur62033324-ra
- aur62033335-ra

MapMan bin: Cytoskeleton organisation > microtubular network > microtubule Tubulin heterodimer formation > Augmin gamma-Tubulin Ring Complex recruiting complex > component AUG7
Identifier: 20.1.2.2.7
Parent bin: Cytoskeleton organisation > microtubular network > microtubule Tubulin heterodimer formation > Augmin gamma-Tubulin Ring Complex recruiting complex
